XMP biosynthesis via de novo pathway in Erythrobacter litoralis

Class: Purine metabolism. Proteins placed by automatic annotation (unreviewed entries).

Sub-pathway: XMP from IMP
Step 1 of 1: IMP dehydrogenase (EC 1.1.1.205). Genes: guaB (EH32_14685, A0A074MKV2)
  IMP + NAD(+) + H2O = XMP + NADH + H(+) [RHEA:11708]
